IMP biosynthesis via de novo pathway in Corynebacterium kalinowskii

Class: Purine metabolism. Proteins placed by automatic annotation (unreviewed entries).

Sub-pathway: IMP from 5-formamido-1-(5-phospho-D-ribosyl)imidazole-4-carboxamide
Step 1 of 1: IMP cyclohydrolase (EC 3.5.4.10); phosphoribosylaminoimidazolecarboxamide formyltransferase (EC 2.1.2.3). Genes: purH (CKALI_08525, A0A6B8VUD8)
  IMP + H2O = 5-formamido-1-(5-phospho-D-ribosyl)imidazole-4-carboxamide [RHEA:18445]
  (6R)-10-formyltetrahydrofolate + 5-amino-1-(5-phospho-beta-D-ribosyl)imidazole-4-carboxamide = 5-formamido-1-(5-phospho-D-ribosyl)imidazole-4-carboxamide + (6S)-5,6,7,8-tetrahydrofolate [RHEA:22192]

Sub-pathway: N(1)-(5-phospho-D-ribosyl)glycinamide from 5-phospho-alpha-D-ribose 1-diphosphate
Step 1 of 2: amidophosphoribosyltransferase (EC 2.4.2.14). Genes: purF (CKALI_02100, A0A6B8W0S0)
  5-phospho-beta-D-ribosylamine + L-glutamate + diphosphate = 5-phospho-alpha-D-ribose 1-diphosphate + L-glutamine + H2O [RHEA:14905]
Step 2 of 2: phosphoribosylamine--glycine ligase (EC 6.3.4.13). Genes: purD (CKALI_02030, A0A6B8VIB8)
  5-phospho-beta-D-ribosylamine + glycine + ATP = N(1)-(5-phospho-beta-D-ribosyl)glycinamide + ADP + phosphate + H(+) [RHEA:17453]

Sub-pathway: N(2)-formyl-N(1)-(5-phospho-D-ribosyl)glycinamide from N(1)-(5-phospho-D-ribosyl)glycinamide (10-formyl THF route)
Step 1 of 1: phosphoribosylglycinamide formyltransferase 1 (EC 2.1.2.2). Genes: purN (CKALI_08530, A0A6B8VV16)
  N(1)-(5-phospho-beta-D-ribosyl)glycinamide + (6R)-10-formyltetrahydrofolate = N(2)-formyl-N(1)-(5-phospho-beta-D-ribosyl)glycinamide + (6S)-5,6,7,8-tetrahydrofolate + H(+) [RHEA:15053]

Sub-pathway: N(2)-formyl-N(1)-(5-phospho-D-ribosyl)glycinamide from N(1)-(5-phospho-D-ribosyl)glycinamide (formate route)
Step 1 of 1: phosphoribosylglycinamide formyltransferase 2 (EC 6.3.1.21). Genes: purT (CKALI_01530, A0A6B8VQA8)
  N(1)-(5-phospho-beta-D-ribosyl)glycinamide + formate + ATP = N(2)-formyl-N(1)-(5-phospho-beta-D-ribosyl)glycinamide + ADP + phosphate + H(+) [RHEA:24829]

Sub-pathway: 5-amino-1-(5-phospho-D-ribosyl)imidazole from N(2)-formyl-N(1)-(5-phospho-D-ribosyl)glycinamide
Step 2 of 2: phosphoribosylformylglycinamidine cyclo-ligase (EC 6.3.3.1). Genes: purM (CKALI_02105, A0A6B8VE30)
  2-formamido-N(1)-(5-O-phospho-beta-D-ribosyl)acetamidine + ATP = 5-amino-1-(5-phospho-beta-D-ribosyl)imidazole + ADP + phosphate + H(+) [RHEA:23032]

Sub-pathway: 5-amino-1-(5-phospho-D-ribosyl)imidazole-4-carboxylate from 5-amino-1-(5-phospho-D-ribosyl)imidazole (N5-CAIR route)
Step 1 of 2: 5-(carboxyamino)imidazole ribonucleotide synthase (EC 6.3.4.18). Genes: purK (CKALI_09355, A0A6B8VVL0)
  5-amino-1-(5-phospho-beta-D-ribosyl)imidazole + hydrogencarbonate + ATP = 5-carboxyamino-1-(5-phospho-D-ribosyl)imidazole + ADP + phosphate + 2 H(+) [RHEA:19317]
Step 2 of 2: 5-(carboxyamino)imidazole ribonucleotide mutase (EC 5.4.99.18). Genes: purE (CKALI_09350, A0A6B8VUT3)
  5-carboxyamino-1-(5-phospho-D-ribosyl)imidazole + H(+) = 5-amino-1-(5-phospho-D-ribosyl)imidazole-4-carboxylate [RHEA:13193]

Sub-pathway: 5-amino-1-(5-phospho-D-ribosyl)imidazole-4-carboxamide from 5-amino-1-(5-phospho-D-ribosyl)imidazole-4-carboxylate
Step 1 of 2: phosphoribosylaminoimidazolesuccinocarboxamide synthase (EC 6.3.2.6). Genes: purC (CKALI_02050, A0A6B8W0R0)
  5-amino-1-(5-phospho-D-ribosyl)imidazole-4-carboxylate + L-aspartate + ATP = (2S)-2-[5-amino-1-(5-phospho-beta-D-ribosyl)imidazole-4-carboxamido]succinate + ADP + phosphate + 2 H(+) [RHEA:22628]
Step 2 of 2: adenylosuccinate lyase (EC 4.3.2.2). Genes: purB (CKALI_02045, A0A6B8VP34)
  N(6)-(1,2-dicarboxyethyl)-AMP = fumarate + AMP [RHEA:16853]
  (2S)-2-[5-amino-1-(5-phospho-beta-D-ribosyl)imidazole-4-carboxamido]succinate = 5-amino-1-(5-phospho-beta-D-ribosyl)imidazole-4-carboxamide + fumarate [RHEA:23920]

Sub-pathway: formate from 10-formyl-5,6,7,8-tetrahydrofolate
Step 1 of 1: formyltetrahydrofolate deformylase (EC 3.5.1.10). Genes: purU (CKALI_10615, A0A6B8VNI2)
  (6R)-10-formyltetrahydrofolate + H2O = (6S)-5,6,7,8-tetrahydrofolate + formate + H(+) [RHEA:19833]
